Sulfur metabolism - Candidatus Nitrosopelagicus brevis
KEGG pathway nbv00920
Organism: Candidatus Nitrosopelagicus brevis (Prokaryotes > Archaea > Nitrososphaerota > Nitrosopelagicus)
Derived from the reference map by orthology, which does not show that the pathway is active here.
Class: Metabolism > Energy metabolism

## Assimilatory sulfate reduction, sulfate => H2S (module M00176, complete in this genome)
1. Sulfate <=> Adenylyl sulfate. ATP + Sulfate <=> Diphosphate + Adenylyl sulfate (R00529, EC 2.7.7.4). Catalysed by sulfate adenylyltransferase: sat (T478_0046).
2. Adenylyl sulfate => 3'-Phosphoadenylyl sulfate. ATP + Adenylyl sulfate <=> ADP + 3'-Phosphoadenylyl sulfate (R00509, EC 2.7.1.25). Catalysed by adenylylsulfate kinase: cysC (T478_0022).
3. 3'-Phosphoadenylyl sulfate => Sulfite. Thioredoxin + 3'-Phosphoadenylyl sulfate <=> Thioredoxin disulfide + Sulfite + Adenosine 3',5'-bisphosphate (R02021, EC 1.8.4.8). Catalysed by phosphoadenosine phosphosulfate reductase: T478_0045.
4. Sulfite <=> Hydrogen sulfide. Hydrogen sulfide + 6 Oxidized ferredoxin + 3 H2O <=> Sulfite + 6 Reduced ferredoxin + 6 H+ (R00859, EC 1.8.7.1). Catalysed by sulfite reductase (ferredoxin): T478_0556.

## Further reactions
3'-Phosphoadenylyl sulfate => Adenylyl sulfate. 3'-Phosphoadenylyl sulfate + H2O <=> Adenylyl sulfate + Orthophosphate (R00508, EC 3.1.3.7). Catalysed by 3'(2'), 5'-bisphosphate nucleotidase: T478_0021.
Thiosulfate => Sulfite. Thiosulfate + Cyanide ion <=> Sulfite + Thiocyanate (R01931, EC 2.8.1.1). Catalysed by thiosulfate/3-mercaptopyruvate sulfurtransferase: T478_1377, T478_0557.

## Other genes on the map
T478_1040: ABC transporter, substrate-binding protein, aliphatic sulfonates family [K15553]
T478_1037: ABC transporter, permease protein [K15554]
T478_1039: ABC transporter, ATP-binding protein [K15555; EC 7.6.2.14]

## Modules complete in this genome
Assimilatory sulfate reduction, sulfate => H2S (M00176)
